Polypeptide chain elongation in Bifidobacterium tissieri

Class: Protein biosynthesis. Proteins placed by automatic annotation (unreviewed entries).

Other members. Genes: efp (BTIS_0753, A0A261FGV9)
